L-methionine biosynthesis via salvage pathway in Ascaris suum

Class: Amino-acid biosynthesis. Proteins placed by automatic annotation (unreviewed entries).

Sub-pathway: S-methyl-5-thio-alpha-D-ribose 1-phosphate from S-methyl-5'-thioadenosine (phosphorylase route)
Step 1 of 1: S-methyl-5'-thioadenosine phosphorylase (EC 2.4.2.28). Genes: F1L8K5
  S-methyl-5'-thioadenosine + phosphate = 5-(methylsulfanyl)-alpha-D-ribose 1-phosphate + adenine [RHEA:11852]

Sub-pathway: L-methionine from S-methyl-5-thio-alpha-D-ribose 1-phosphate
Step 5 of 6: acireductone dioxygenase (Fe(2+)-requiring) (EC 1.13.11.54); acireductone dioxygenase (Ni(2+)-requiring) (EC 1.13.11.53). Genes: F1LFJ3
  1,2-dihydroxy-5-(methylsulfanyl)pent-1-en-3-one + O2 = 4-methylsulfanyl-2-oxobutanoate + formate + 2 H(+) [RHEA:24504]
  1,2-dihydroxy-5-(methylsulfanyl)pent-1-en-3-one + O2 = 3-(methylsulfanyl)propanoate + CO + formate + 2 H(+) [RHEA:14161]
